Organism: Mus musculus (translated from human by orthology)
Modification: phosphorylation
Evidence: text mining, prediction, high-throughput screens or automatic expansion of pathway diagrams; not curated as such by hand; the effect may be indirect

Proteins and sites reported downstream:
Cdkn1a: Ser141 [REACH; PMID 26910843]
Stk38: Thr444 [REACH; PMID 24747552]
Yap1: Ser112 [REACH, RLIMS-P; PMID 25601544]

Upstream protein: Hemgn
Protein name: Hemogen